Pathway: Biosynthesis of siderophore group nonribosomal peptides - Paenibacillus chitinolyticus
KEGG pathway pchi01053
Organism: Paenibacillus chitinolyticus (Prokaryotes > Bacteria > Bacilli > Paenibacillus)
Genes are placed on KEGG's reference pathway by orthology. The organism may not use every step.
Class: Metabolism > Metabolism of terpenoids and polyketides

## Reactions
  Chorismate <=> Isochorismate (R01717, EC 5.4.4.2). Catalysed by isochorismate synthase: PC41400_19025.
  Isochorismate => (2S,3S)-2,3-Dihydro-2,3-dihydroxybenzoate. Isochorismate + H2O <=> (2S,3S)-2,3-Dihydro-2,3-dihydroxybenzoate + Pyruvate (R03037, EC 3.3.2.1). Catalysed by bifunctional isochorismate lyase / aryl carrier protein: PC41400_19015.
  (2S,3S)-2,3-Dihydro-2,3-dihydroxybenzoate => 2,3-Dihydroxybenzoate. (2S,3S)-2,3-Dihydro-2,3-dihydroxybenzoate + NAD+ <=> 2,3-Dihydroxybenzoate + NADH + H+ (R01505, EC 1.3.1.28). Catalysed by 2,3-dihydro-2,3-dihydroxybenzoate dehydrogenase: PC41400_19030.
  2,3-Dihydroxybenzoate => Enterochelin. 6 ATP + 3 2,3-Dihydroxybenzoate + 3 L-Serine <=> Enterochelin + 6 AMP + 6 Diphosphate (R07644, EC 6.3.2.14). Catalysed by bifunctional isochorismate lyase / aryl carrier protein: PC41400_19015; 2,3-dihydroxybenzoate---[aryl-carrier protein] ligase: PC41400_19020.

## Other genes on the map
  PC41400_19010: non-ribosomal peptide synthetase [K04780; EC 6.2.1.66]
